Metabolism and regulation

Organism: Vigna unguiculata
Source: Plant Reactome R-VUN-2744345; GO: metabolic process (GO:0008152)

Inferred computationally, by protein orthology, from the curated rice pathway; names of forms and residue numbers follow that pathway's proteins.

Child pathways:
- Generation of precursor metabolites and energy
- Amino acid metabolism
- Amine and polyamine biosynthesis
- Carbohydrate metabolism
- Cofactor biosyntheses
- Detoxification
- Hormone signaling, transport, and metabolism
- Secondary metabolism
- Fatty acid and lipid metabolism
- Inorganic nutrients metabolism
- Nucleotide metabolism
- Photorespiration

Members (sub-pathways included) (1086): IMPDH, PUR3, Vigun01g003450.v1.2, Vigun01g008800.v1.2, Vigun01g008900.v1.2, Vigun01g009600.v1.2, Vigun01g010000.v1.2, Vigun01g012700.v1.2, Vigun01g016900.v1.2, Vigun01g023400.v1.2, Vigun01g024900.v1.2, Vigun01g025600.v1.2, Vigun01g034400.v1.2, Vigun01g034500.v1.2, Vigun01g046100.v1.2, Vigun01g047900.v1.2, Vigun01g051900.v1.2, Vigun01g052400.v1.2, Vigun01g052600.v1.2, Vigun01g053400.v1.2, Vigun01g053500.v1.2, Vigun01g053800.v1.2, Vigun01g055200.v1.2, Vigun01g056100.v1.2, Vigun01g061600.v1.2, Vigun01g064800.v1.2, Vigun01g066100.v1.2, Vigun01g067200.v1.2, Vigun01g076500.v1.2, Vigun01g080800.v1.2, Vigun01g080900.v1.2, Vigun01g082900.v1.2, Vigun01g090400.v1.2, Vigun01g096400.v1.2, Vigun01g102500.v1.2, Vigun01g105100.v1.2, Vigun01g106800.v1.2, Vigun01g107300.v1.2, Vigun01g107800.v1.2, Vigun01g107900.v1.2, Vigun01g108500.v1.2, Vigun01g109000.v1.2, Vigun01g114400.v1.2, Vigun01g117400.v1.2, Vigun01g119000.v1.2, Vigun01g122900.v1.2, Vigun01g124300.v1.2, Vigun01g128300.v1.2, Vigun01g129500.v1.2, Vigun01g131200.v1.2, Vigun01g131500.v1.2, Vigun01g134300.v1.2, Vigun01g134500.v1.2, Vigun01g136400.v1.2, Vigun01g137900.v1.2, Vigun01g138500.v1.2, Vigun01g138800.v1.2, Vigun01g142300.v1.2, Vigun01g147400.v1.2, Vigun01g147700.v1.2, Vigun01g157400.v1.2, Vigun01g159900.v1.2, Vigun01g160300.v1.2, Vigun01g160400.v1.2, Vigun01g163800.v1.2, Vigun01g163900.v1.2, Vigun01g166100.v1.2, Vigun01g167500.v1.2, Vigun01g170300.v1.2, Vigun01g171100.v1.2, Vigun01g173600.v1.2, Vigun01g174100.v1.2, Vigun01g181800.v1.2, Vigun01g184500.v1.2, Vigun01g186700.v1.2, Vigun01g193900.v1.2, Vigun01g195100.v1.2, Vigun01g201000.v1.2, Vigun01g201100.v1.2, Vigun01g204200.v1.2, Vigun01g206600.v1.2, Vigun01g209500.v1.2, Vigun01g211900.v1.2, Vigun01g217150.v1.2, Vigun01g217300.v1.2, Vigun01g220700.v1.2, Vigun01g221400.v1.2, Vigun01g223000.v1.2, Vigun01g223100.v1.2, Vigun01g223600.v1.2, Vigun01g224100.v1.2, Vigun01g224500.v1.2, Vigun01g225900.v1.2, Vigun01g226000.v1.2, Vigun01g228400.v1.2, Vigun01g228600.v1.2, Vigun01g234900.v1.2, Vigun01g235000.v1.2, Vigun01g235400.v1.2, Vigun01g236800.v1.2, Vigun01g238900.v1.2, Vigun01g244100.v1.2, Vigun01g244700.v1.2, Vigun01g251100.v1.2, Vigun01g253200.v1.2, Vigun02g002000.v1.2, Vigun02g002100.v1.2, Vigun02g008500.v1.2, Vigun02g010200.v1.2, Vigun02g012400.v1.2, Vigun02g012700.v1.2, Vigun02g015700.v1.2, Vigun02g017600.v1.2, Vigun02g024200.v1.2, Vigun02g024301.v1.2, Vigun02g024600.v1.2, Vigun02g028100.v1.2, Vigun02g031300.v1.2, Vigun02g035500.v1.2, Vigun02g040800.v1.2, Vigun02g043200.v1.2, Vigun02g046800.v1.2, Vigun02g047000.v1.2, Vigun02g048900.v1.2, Vigun02g050700.v1.2, Vigun02g054000.v1.2, Vigun02g061600.v1.2, Vigun02g069100.v1.2, Vigun02g073500.v1.2, Vigun02g073600.v1.2, Vigun02g076000.v1.2, Vigun02g077100.v1.2, Vigun02g080300.v1.2, Vigun02g080800.v1.2, Vigun02g080900.v1.2, Vigun02g090700.v1.2, Vigun02g092500.v1.2, Vigun02g094300.v1.2, Vigun02g095000.v1.2, Vigun02g098200.v1.2, Vigun02g099300.v1.2, Vigun02g099400.v1.2, Vigun02g108000.v1.2, Vigun02g111000.v1.2, Vigun02g111400.v1.2, Vigun02g112300.v1.2, Vigun02g115500.v1.2, Vigun02g115600.v1.2, Vigun02g118200.v1.2, Vigun02g119000.v1.2, Vigun02g120400.v1.2, Vigun02g120700.v1.2, Vigun02g124000.v1.2, Vigun02g125300.v1.2, Vigun02g128900.v1.2, Vigun02g129000.v1.2, Vigun02g129100.v1.2, Vigun02g129200.v1.2, Vigun02g129300.v1.2, Vigun02g129400.v1.2, Vigun02g129500.v1.2, Vigun02g131000.v1.2, Vigun02g131900.v1.2, Vigun02g135200.v1.2, Vigun02g135300.v1.2, Vigun02g140800.v1.2, Vigun02g143900.v1.2, Vigun02g148400.v1.2, Vigun02g152400.v1.2, Vigun02g152700.v1.2, Vigun02g153700.v1.2, Vigun02g153900.v1.2, Vigun02g154400.v1.2, Vigun02g155300.v1.2, Vigun02g156500.v1.2, Vigun02g158800.v1.2, Vigun02g159700.v1.2, Vigun02g162800.v1.2, Vigun02g164200.v1.2, Vigun02g168400.v1.2, Vigun02g171400.v1.2, Vigun02g172200.v1.2, Vigun02g172400.v1.2, Vigun02g178100.v1.2, Vigun02g178500.v1.2, Vigun02g179200.v1.2, Vigun02g183100.v1.2, Vigun02g183400.v1.2, Vigun02g184700.v1.2, Vigun02g185800.v1.2, Vigun02g189900.v1.2, Vigun02g194500.v1.2, Vigun02g198700.v1.2, Vigun02g200200.v1.2, Vigun02g204800.v1.2, Vigun03g001000.v1.2, Vigun03g003400.v1.2, Vigun03g003500.v1.2, Vigun03g006800.v1.2, Vigun03g009600.v1.2, Vigun03g010600.v1.2, Vigun03g015200.v1.2, Vigun03g015500.v1.2, Vigun03g020800.v1.2, Vigun03g022700.v1.2, Vigun03g027700.v1.2, Vigun03g027800.v1.2, Vigun03g029400.v1.2, Vigun03g032800.v1.2, Vigun03g033200.v1.2, Vigun03g033900.v1.2, Vigun03g035800.v1.2, Vigun03g040400.v1.2, Vigun03g041800.v1.2, Vigun03g043900.v1.2, Vigun03g045400.v1.2, Vigun03g045500.v1.2, Vigun03g047600.v1.2, Vigun03g052100.v1.2, Vigun03g059500.v1.2, Vigun03g061000.v1.2, Vigun03g066200.v1.2, Vigun03g069400.v1.2, Vigun03g070500.v1.2, Vigun03g073400.v1.2, Vigun03g073900.v1.2, Vigun03g074400.v1.2, Vigun03g079000.v1.2, Vigun03g084400.v1.2, Vigun03g086700.v1.2, Vigun03g087400.v1.2, Vigun03g093200.v1.2, Vigun03g097300.v1.2, Vigun03g097700.v1.2, Vigun03g101900.v1.2, Vigun03g102800.v1.2, Vigun03g108300.v1.2, Vigun03g110200.v1.2, Vigun03g114400.v1.2, Vigun03g114800.v1.2, Vigun03g115100.v1.2, Vigun03g120800.v1.2, Vigun03g120900.v1.2, Vigun03g121000.v1.2, Vigun03g121400.v1.2, Vigun03g121900.v1.2, Vigun03g123900.v1.2, Vigun03g124900.v1.2, Vigun03g125300.v1.2, Vigun03g127900.v1.2, Vigun03g128700.v1.2, Vigun03g128900.v1.2, Vigun03g136100.v1.2, Vigun03g143600.v1.2, Vigun03g144000.v1.2, Vigun03g145200.v1.2, Vigun03g149800.v1.2, Vigun03g151900.v1.2, Vigun03g158100.v1.2, Vigun03g161900.v1.2, Vigun03g163600.v1.2, Vigun03g164100.v1.2, Vigun03g172300.v1.2, Vigun03g175300.v1.2, Vigun03g175400.v1.2, Vigun03g175800.v1.2, Vigun03g175900.v1.2, Vigun03g176400.v1.2, Vigun03g180600.v1.2, Vigun03g183800.v1.2, Vigun03g186800.v1.2, Vigun03g192400.v1.2, Vigun03g194500.v1.2, Vigun03g203900.v1.2, Vigun03g212600.v1.2, Vigun03g215800.v1.2, Vigun03g217800.v1.2, Vigun03g220900.v1.2, Vigun03g221000.v1.2, Vigun03g222200.v1.2, Vigun03g224200.v1.2, Vigun03g225300.v1.2, Vigun03g226500.v1.2, Vigun03g232700.v1.2, Vigun03g235600.v1.2, Vigun03g236600.v1.2, Vigun03g238000.v1.2, Vigun03g247100.v1.2, Vigun03g247200.v1.2, Vigun03g247300.v1.2, Vigun03g247900.v1.2, Vigun03g248600.v1.2, Vigun03g250700.v1.2, Vigun03g250800.v1.2, Vigun03g251600.v1.2, Vigun03g251700.v1.2, Vigun03g251900.v1.2, Vigun03g258800.v1.2, Vigun03g259200.v1.2, Vigun03g261500.v1.2, Vigun03g262100.v1.2, Vigun03g266600.v1.2, Vigun03g267400.v1.2, Vigun03g273900.v1.2, Vigun03g277500.v1.2, Vigun03g283500.v1.2, Vigun03g287800.v1.2, Vigun03g290100.v1.2, Vigun03g293800.v1.2, Vigun03g295800.v1.2, Vigun03g297500.v1.2, Vigun03g299500.v1.2, Vigun03g299800.v1.2, Vigun03g301300.v1.2, Vigun03g305700.v1.2, Vigun03g310700.v1.2, Vigun03g311700.v1.2, Vigun03g314000.v1.2, Vigun03g314300.v1.2, Vigun03g318500.v1.2, Vigun03g318600.v1.2, Vigun03g318700.v1.2, Vigun03g318800.v1.2, Vigun03g318900.v1.2, Vigun03g319000.v1.2, Vigun03g319100.v1.2, Vigun03g321200.v1.2, Vigun03g321500.v1.2, Vigun03g323900.v1.2, Vigun03g324100.v1.2, Vigun03g324500.v1.2, Vigun03g325700.v1.2, Vigun03g326200.v1.2, Vigun03g327600.v1.2, Vigun03g328400.v1.2, Vigun03g333100.v1.2, Vigun03g333700.v1.2, Vigun03g336500.v1.2, Vigun03g337300.v1.2, Vigun03g337400.v1.2, Vigun03g338000.v1.2, Vigun03g340200.v1.2, Vigun03g343800.v1.2, Vigun03g344300.v1.2, Vigun03g345300.v1.2, Vigun03g355200.v1.2, Vigun03g361000.v1.2, Vigun03g370900.v1.2, Vigun03g373300.v1.2, Vigun03g376000.v1.2, Vigun03g377200.v1.2, Vigun03g378000.v1.2, Vigun03g379900.v1.2, Vigun03g380300.v1.2, Vigun03g380600.v1.2, Vigun03g380700.v1.2, Vigun03g380800.v1.2, Vigun03g381600.v1.2, Vigun03g381700.v1.2, Vigun03g381800.v1.2, Vigun03g384000.v1.2, Vigun03g389400.v1.2, Vigun03g391800.v1.2, Vigun03g394500.v1.2, Vigun03g395000.v1.2, Vigun03g397100.v1.2, Vigun03g397200.v1.2, Vigun03g400000.v1.2, Vigun03g401300.v1.2, Vigun03g402100.v1.2, Vigun03g402800.v1.2, Vigun03g404600.v1.2, Vigun03g408500.v1.2, Vigun03g409800.v1.2, Vigun03g411900.v1.2, Vigun03g420700.v1.2, Vigun03g427500.v1.2, Vigun03g430500.v1.2, Vigun03g430600.v1.2, Vigun03g434600.v1.2, Vigun03g435000.v1.2, Vigun03g435600.v1.2, Vigun03g435700.v1.2, Vigun03g437900.v1.2, Vigun03g441000.v1.2, Vigun03g443100.v1.2, Vigun03g445000.v1.2, Vigun03g445800.v1.2, Vigun03g446600.v1.2, Vigun03g448100.v1.2, Vigun03g448700.v1.2, Vigun03g448800.v1.2, Vigun03g449400.v1.2, Vigun03g449500.v1.2, Vigun04g001801.v1.2, Vigun04g008100.v1.2, Vigun04g009800.v1.2, Vigun04g011800.v1.2, Vigun04g013700.v1.2, Vigun04g015300.v1.2, Vigun04g019200.v1.2, Vigun04g024100.v1.2, Vigun04g029900.v1.2, Vigun04g031001.v1.2, Vigun04g031500.v1.2, Vigun04g031600.v1.2, Vigun04g034200.v1.2, Vigun04g034600.v1.2, Vigun04g037000.v1.2, Vigun04g039000.v1.2, Vigun04g039100.v1.2, Vigun04g044700.v1.2, Vigun04g050100.v1.2, Vigun04g053000.v1.2, Vigun04g056600.v1.2, Vigun04g058000.v1.2, Vigun04g063500.v1.2, Vigun04g066800.v1.2, Vigun04g068100.v1.2, Vigun04g072800.v1.2, Vigun04g073200.v1.2, Vigun04g077800.v1.2, Vigun04g080400.v1.2, Vigun04g085900.v1.2, Vigun04g086100.v1.2, Vigun04g086300.v1.2, Vigun04g086400.v1.2, Vigun04g088000.v1.2, Vigun04g092200.v1.2, Vigun04g092700.v1.2, Vigun04g096900.v1.2, Vigun04g097000.v1.2, Vigun04g097100.v1.2, Vigun04g102600.v1.2, Vigun04g104300.v1.2, Vigun04g104400.v1.2, Vigun04g105000.v1.2, Vigun04g113200.v1.2, Vigun04g115300.v1.2, Vigun04g115500.v1.2, Vigun04g125500.v1.2, Vigun04g130100.v1.2, Vigun04g130300.v1.2, Vigun04g163000.v1.2, Vigun04g167000.v1.2, Vigun04g173250.v1.2, Vigun04g173400.v1.2, Vigun04g173600.v1.2, Vigun04g177400.v1.2, Vigun04g187500.v1.2, Vigun04g188500.v1.2, Vigun04g188900.v1.2, Vigun04g196800.v1.2, Vigun04g199000.v1.2, Vigun05g000100.v1.2, Vigun05g004800.v1.2, Vigun05g006200.v1.2, Vigun05g006800.v1.2, Vigun05g015000.v1.2, Vigun05g018500.v1.2, Vigun05g021700.v1.2, Vigun05g023600.v1.2, Vigun05g030200.v1.2, Vigun05g033900.v1.2, Vigun05g036100.v1.2, Vigun05g041400.v1.2, Vigun05g045000.v1.2, Vigun05g045100.v1.2, Vigun05g047400.v1.2, Vigun05g050300.v1.2, Vigun05g055500.v1.2, Vigun05g056900.v1.2, Vigun05g057900.v1.2, Vigun05g060700.v1.2, Vigun05g070500.v1.2, Vigun05g072400.v1.2, Vigun05g079000.v1.2, Vigun05g082200.v1.2, Vigun05g084000.v1.2, Vigun05g090100.v1.2, Vigun05g091700.v1.2, Vigun05g092300.v1.2, Vigun05g097700.v1.2, Vigun05g097900.v1.2, Vigun05g098600.v1.2, Vigun05g100200.v1.2, Vigun05g106400.v1.2, Vigun05g109600.v1.2, Vigun05g113800.v1.2, Vigun05g149000.v1.2, Vigun05g149500.v1.2, Vigun05g172400.v1.2, Vigun05g174200.v1.2, Vigun05g175400.v1.2, Vigun05g178300.v1.2, Vigun05g181100.v1.2, Vigun05g182500.v1.2, Vigun05g182600.v1.2, Vigun05g204700.v1.2, Vigun05g205000.v1.2, Vigun05g207000.v1.2, Vigun05g207300.v1.2, Vigun05g209200.v1.2, Vigun05g210600.v1.2, Vigun05g211300.v1.2, Vigun05g213300.v1.2, Vigun05g231200.v1.2, Vigun05g235400.v1.2, Vigun05g236400.v1.2, Vigun05g241400.v1.2, Vigun05g247900.v1.2, Vigun05g249100.v1.2, Vigun05g255100.v1.2, Vigun05g256700.v1.2, Vigun05g258400.v1.2, Vigun05g262200.v1.2, Vigun05g262500.v1.2, Vigun05g262600.v1.2, Vigun05g267600.v1.2, Vigun05g269100.v1.2, Vigun05g271700.v1.2, Vigun05g274600.v1.2, Vigun05g277100.v1.2, Vigun05g277600.v1.2, Vigun05g280100.v1.2, Vigun05g283400.v1.2, Vigun05g288400.v1.2, Vigun05g294200.v1.2, Vigun05g294300.v1.2, Vigun05g297000.v1.2, Vigun05g298900.v1.2, Vigun05g299100.v1.2, Vigun05g299600.v1.2, Vigun05g299700.v1.2, Vigun05g299800.v1.2, Vigun05g299900.v1.2, Vigun05g300000.v1.2, Vigun05g300100.v1.2, Vigun05g300700.v1.2, Vigun05g302200.v1.2, Vigun06g001400.v1.2, Vigun06g004300.v1.2, Vigun06g005700.v1.2, Vigun06g005900.v1.2, Vigun06g006100.v1.2, Vigun06g011700.v1.2, Vigun06g011800.v1.2, Vigun06g012100.v1.2, Vigun06g015100.v1.2, Vigun06g023500.v1.2, Vigun06g030300.v1.2, Vigun06g031100.v1.2, Vigun06g039300.v1.2, Vigun06g040500.v1.2, Vigun06g040900.v1.2, Vigun06g044600.v1.2, Vigun06g044800.v1.2, Vigun06g047300.v1.2, Vigun06g053300.v1.2, Vigun06g061100.v1.2, Vigun06g076700.v1.2, Vigun06g076800.v1.2, Vigun06g079350.v1.2, Vigun06g087500.v1.2, Vigun06g087600.v1.2, Vigun06g087700.v1.2, Vigun06g087800.v1.2, Vigun06g087900.v1.2, Vigun06g088000.v1.2, Vigun06g088500.v1.2, Vigun06g093900.v1.2, Vigun06g100500.v1.2, Vigun06g103300.v1.2, Vigun06g104900.v1.2, Vigun06g105000.v1.2, Vigun06g107500.v1.2, Vigun06g110000.v1.2, Vigun06g111500.v1.2, Vigun06g112600.v1.2, Vigun06g116300.v1.2, Vigun06g116600.v1.2, Vigun06g117300.v1.2, Vigun06g117400.v1.2, Vigun06g121800.v1.2, Vigun06g125300.v1.2, Vigun06g128600.v1.2, Vigun06g134000.v1.2, Vigun06g134300.v1.2, Vigun06g135100.v1.2, Vigun06g135200.v1.2, Vigun06g135250.v1.2, Vigun06g137700.v1.2, Vigun06g138700.v1.2, Vigun06g139400.v1.2, Vigun06g142200.v1.2, Vigun06g143000.v1.2, Vigun06g148500.v1.2, Vigun06g148600.v1.2, Vigun06g154200.v1.2, Vigun06g155300.v1.2, Vigun06g156800.v1.2, Vigun06g160500.v1.2, Vigun06g162000.v1.2, Vigun06g163900.v1.2, Vigun06g164400.v1.2, Vigun06g165200.v1.2, Vigun06g169000.v1.2, Vigun06g173200.v1.2, Vigun06g177400.v1.2, Vigun06g180600.v1.2, Vigun06g181000.v1.2, Vigun06g189300.v1.2, Vigun06g196900.v1.2, Vigun06g201200.v1.2, Vigun06g202600.v1.2, Vigun06g202700.v1.2, Vigun06g203000.v1.2, Vigun06g207800.v1.2, Vigun06g207900.v1.2, Vigun06g219200.v1.2, Vigun06g220600.v1.2, Vigun06g221300.v1.2, Vigun06g221500.v1.2, Vigun06g222200.v1.2, Vigun06g225300.v1.2, Vigun06g226600.v1.2, Vigun06g228000.v1.2, Vigun06g233800.v1.2, Vigun06g234100.v1.2, Vigun06g236000.v1.2, Vigun06g239000.v1.2, Vigun06g239200.v1.2, Vigun07g002800.v1.2, Vigun07g006500.v1.2, Vigun07g006700.v1.2, Vigun07g006900.v1.2, Vigun07g008800.v1.2, Vigun07g010200.v1.2, Vigun07g019800.v1.2, Vigun07g022300.v1.2, Vigun07g022900.v1.2, Vigun07g025700.v1.2, Vigun07g030600.v1.2, Vigun07g032500.v1.2, Vigun07g033700.v1.2, Vigun07g036900.v1.2, Vigun07g038400.v1.2, Vigun07g041700.v1.2, Vigun07g047400.v1.2, Vigun07g054100.v1.2, Vigun07g055500.v1.2, Vigun07g055900.v1.2, Vigun07g057100.v1.2, Vigun07g060600.v1.2, Vigun07g063300.v1.2, Vigun07g064500.v1.2, Vigun07g064600.v1.2, Vigun07g066500.v1.2, Vigun07g067300.v1.2, Vigun07g067400.v1.2, Vigun07g070700.v1.2, Vigun07g075700.v1.2, Vigun07g075800.v1.2, Vigun07g076800.v1.2, Vigun07g076900.v1.2, Vigun07g077900.v1.2, Vigun07g085200.v1.2, Vigun07g089900.v1.2, Vigun07g090300.v1.2, Vigun07g092266.v1.2, Vigun07g092900.v1.2, Vigun07g093400.v1.2, Vigun07g099100.v1.2, Vigun07g099200.v1.2, Vigun07g099300.v1.2, Vigun07g099400.v1.2, Vigun07g104300.v1.2, Vigun07g104600.v1.2, Vigun07g105600.v1.2, Vigun07g106100.v1.2, Vigun07g112700.v1.2, Vigun07g114800.v1.2, Vigun07g115000.v1.2, Vigun07g116400.v1.2, Vigun07g122100.v1.2, Vigun07g122200.v1.2, Vigun07g129400.v1.2, Vigun07g130400.v1.2, Vigun07g130800.v1.2, Vigun07g131000.v1.2, Vigun07g131700.v1.2, Vigun07g135700.v1.2, Vigun07g141700.v1.2, Vigun07g142500.v1.2, Vigun07g142600.v1.2, Vigun07g144900.v1.2, Vigun07g147800.v1.2, Vigun07g150500.v1.2, Vigun07g151000.v1.2, Vigun07g153800.v1.2, Vigun07g155100.v1.2, Vigun07g155400.v1.2, Vigun07g156500.v1.2, Vigun07g158200.v1.2, Vigun07g158800.v1.2, Vigun07g163500.v1.2, Vigun07g164200.v1.2, Vigun07g168700.v1.2, Vigun07g170800.v1.2, Vigun07g172400.v1.2, Vigun07g173800.v1.2, Vigun07g175700.v1.2, Vigun07g178300.v1.2, Vigun07g179600.v1.2, Vigun07g180200.v1.2, Vigun07g182100.v1.2, Vigun07g185500.v1.2, Vigun07g188700.v1.2, Vigun07g197300.v1.2, Vigun07g198200.v1.2, Vigun07g200700.v1.2, Vigun07g200800.v1.2, Vigun07g201600.v1.2, Vigun07g201700.v1.2, Vigun07g202400.v1.2, Vigun07g211200.v1.2, Vigun07g212800.v1.2, Vigun07g218100.v1.2, Vigun07g218200.v1.2, Vigun07g229500.v1.2, Vigun07g231700.v1.2, Vigun07g233800.v1.2, Vigun07g236800.v1.2, Vigun07g239400.v1.2, Vigun07g239800.v1.2, Vigun07g240500.v1.2, Vigun07g240600.v1.2, Vigun07g240800.v1.2, Vigun07g245000.v1.2, Vigun07g249500.v1.2, Vigun07g257500.v1.2, Vigun07g260400.v1.2, Vigun07g261000.v1.2, Vigun07g261100.v1.2, Vigun07g262300.v1.2, Vigun07g263600.v1.2, Vigun07g263800.v1.2, Vigun07g274000.v1.2, Vigun07g275700.v1.2, Vigun07g276000.v1.2, Vigun07g277650.v1.2, Vigun07g281900.v1.2, Vigun07g282300.v1.2, Vigun07g284300.v1.2, Vigun07g285300.v1.2, Vigun07g291200.v1.2, Vigun07g291300.v1.2, Vigun07g292100.v1.2, Vigun07g293100.v1.2, Vigun07g294200.v1.2, Vigun08g002400.v1.2, Vigun08g003200.v1.2, Vigun08g007500.v1.2, Vigun08g008700.v1.2, Vigun08g010900.v1.2, Vigun08g013500.v1.2, Vigun08g017600.v1.2, Vigun08g017800.v1.2, Vigun08g018400.v1.2, Vigun08g024100.v1.2, Vigun08g026700.v1.2, Vigun08g027700.v1.2, Vigun08g030300.v1.2, Vigun08g037800.v1.2, Vigun08g039400.v1.2, Vigun08g044100.v1.2, Vigun08g044900.v1.2, Vigun08g045000.v1.2, Vigun08g045100.v1.2, Vigun08g045400.v1.2, Vigun08g048900.v1.2, Vigun08g050500.v1.2, Vigun08g054000.v1.2, Vigun08g058500.v1.2, Vigun08g065100.v1.2, Vigun08g065300.v1.2, Vigun08g068600.v1.2, Vigun08g071400.v1.2, Vigun08g081700.v1.2, Vigun08g082300.v1.2, Vigun08g082900.v1.2, Vigun08g085400.v1.2, Vigun08g086400.v1.2, Vigun08g088000.v1.2, Vigun08g093300.v1.2, Vigun08g093900.v1.2, Vigun08g094000.v1.2, Vigun08g095700.v1.2, Vigun08g102900.v1.2, Vigun08g106200.v1.2, Vigun08g107100.v1.2, Vigun08g108100.v1.2, Vigun08g115600.v1.2, Vigun08g116100.v1.2, Vigun08g120100.v1.2, Vigun08g120400.v1.2, Vigun08g127600.v1.2, Vigun08g135200.v1.2, Vigun08g138200.v1.2, Vigun08g139100.v1.2, Vigun08g139900.v1.2, Vigun08g140900.v1.2, Vigun08g143500.v1.2, Vigun08g151200.v1.2, Vigun08g151700.v1.2, Vigun08g152300.v1.2, Vigun08g155900.v1.2, Vigun08g156600.v1.2, Vigun08g167600.v1.2, Vigun08g171800.v1.2, Vigun08g172300.v1.2, Vigun08g172400.v1.2, Vigun08g176400.v1.2, Vigun08g176500.v1.2, Vigun08g177000.v1.2, Vigun08g177200.v1.2, Vigun08g183700.v1.2, Vigun08g186300.v1.2, Vigun08g189100.v1.2, Vigun08g190000.v1.2, Vigun08g191200.v1.2, Vigun08g191300.v1.2, Vigun08g192700.v1.2, Vigun08g196300.v1.2, Vigun08g200600.v1.2, Vigun08g201900.v1.2, Vigun08g204100.v1.2, Vigun08g204900.v1.2, Vigun08g208900.v1.2, Vigun08g213100.v1.2, Vigun08g214900.v1.2, Vigun08g220000.v1.2, Vigun08g221200.v1.2, Vigun08g222300.v1.2, Vigun08g222800.v1.2, Vigun08g223300.v1.2, Vigun08g224200.v1.2, Vigun08g224400.v1.2, Vigun09g000600.v1.2, Vigun09g002800.v1.2, Vigun09g003400.v1.2, Vigun09g010300.v1.2, Vigun09g019800.v1.2, Vigun09g020300.v1.2, Vigun09g021900.v1.2, Vigun09g031700.v1.2, Vigun09g031800.v1.2, Vigun09g033000.v1.2, Vigun09g035500.v1.2, Vigun09g038900.v1.2, Vigun09g039100.v1.2, Vigun09g039400.v1.2, Vigun09g041500.v1.2, Vigun09g041800.v1.2, Vigun09g052700.v1.2, Vigun09g055300.v1.2, Vigun09g058300.v1.2, Vigun09g059400.v1.2, Vigun09g065700.v1.2, Vigun09g069800.v1.2, Vigun09g076100.v1.2, Vigun09g080600.v1.2, Vigun09g080700.v1.2, Vigun09g081400.v1.2, Vigun09g084600.v1.2, Vigun09g084700.v1.2, Vigun09g085800.v1.2, Vigun09g086600.v1.2, Vigun09g087800.v1.2, Vigun09g091200.v1.2, Vigun09g091800.v1.2, Vigun09g092300.v1.2, Vigun09g095200.v1.2, Vigun09g095300.v1.2, Vigun09g095500.v1.2, Vigun09g099900.v1.2, Vigun09g100000.v1.2, Vigun09g109200.v1.2, Vigun09g114200.v1.2, Vigun09g115500.v1.2, Vigun09g118000.v1.2, Vigun09g120700.v1.2, Vigun09g123700.v1.2, Vigun09g125700.v1.2, Vigun09g129000.v1.2, Vigun09g131100.v1.2, Vigun09g138700.v1.2, Vigun09g139300.v1.2, Vigun09g144800.v1.2, Vigun09g148800.v1.2, Vigun09g150800.v1.2, Vigun09g151900.v1.2, Vigun09g155800.v1.2, Vigun09g157700.v1.2, Vigun09g160600.v1.2, Vigun09g162900.v1.2, Vigun09g163700.v1.2, Vigun09g163800.v1.2, Vigun09g166200.v1.2, Vigun09g170600.v1.2, Vigun09g171200.v1.2, Vigun09g171300.v1.2, Vigun09g171500.v1.2, Vigun09g177800.v1.2, Vigun09g178700.v1.2, Vigun09g183000.v1.2, Vigun09g183900.v1.2, Vigun09g184100.v1.2, Vigun09g187400.v1.2, Vigun09g188100.v1.2, Vigun09g192400.v1.2, Vigun09g194400.v1.2, Vigun09g195600.v1.2, Vigun09g196700.v1.2, Vigun09g202600.v1.2, Vigun09g205900.v1.2, Vigun09g206500.v1.2, Vigun09g208300.v1.2, Vigun09g208600.v1.2, Vigun09g212800.v1.2, Vigun09g213000.v1.2, Vigun09g215300.v1.2, Vigun09g215600.v1.2, Vigun09g223200.v1.2, Vigun09g224400.v1.2, Vigun09g225500.v1.2, Vigun09g227900.v1.2, Vigun09g228200.v1.2, Vigun09g235300.v1.2, Vigun09g238700.v1.2, Vigun09g239400.v1.2, Vigun09g240300.v1.2, Vigun09g244300.v1.2, Vigun09g244700.v1.2, Vigun09g245400.v1.2, Vigun09g246900.v1.2, Vigun09g247600.v1.2, Vigun09g249800.v1.2, Vigun09g257000.v1.2, Vigun09g257200.v1.2, Vigun09g260000.v1.2, Vigun09g261900.v1.2, Vigun09g265800.v1.2, Vigun09g266100.v1.2, Vigun09g266900.v1.2, Vigun09g267900.v1.2, Vigun09g270300.v1.2, Vigun09g272300.v1.2, Vigun09g272400.v1.2, Vigun09g276500.v1.2, Vigun09g278100.v1.2, Vigun10g008000.v1.2, Vigun10g008100.v1.2, Vigun10g008200.v1.2, Vigun10g019300.v1.2, Vigun10g020600.v1.2, Vigun10g027600.v1.2, Vigun10g043500.v1.2, Vigun10g049400.v1.2, Vigun10g052600.v1.2, Vigun10g059800.v1.2, Vigun10g061500.v1.2, Vigun10g080700.v1.2, Vigun10g081200.v1.2, Vigun10g083800.v1.2, Vigun10g094800.v1.2, Vigun10g104650.v1.2, Vigun10g104700.v1.2, Vigun10g104800.v1.2, Vigun10g104900.v1.2, Vigun10g105000.v1.2, Vigun10g105200.v1.2, Vigun10g105400.v1.2, Vigun10g106000.v1.2, Vigun10g109400.v1.2, Vigun10g109800.v1.2, Vigun10g109900.v1.2, Vigun10g113600.v1.2, Vigun10g124500.v1.2, Vigun10g128300.v1.2, Vigun10g128400.v1.2, Vigun10g134600.v1.2, Vigun10g138400.v1.2, Vigun10g142300.v1.2, Vigun10g143300.v1.2, Vigun10g143500.v1.2, Vigun10g146900.v1.2, Vigun10g147600.v1.2, Vigun10g151700.v1.2, Vigun10g163400.v1.2, Vigun10g170400.v1.2, Vigun10g172700.v1.2, Vigun10g175600.v1.2, Vigun10g176800.v1.2, Vigun10g177500.v1.2, Vigun10g179000.v1.2, Vigun10g181600.v1.2, Vigun10g188600.v1.2, Vigun10g189800.v1.2, Vigun10g192100.v1.2, Vigun10g192500.v1.2, Vigun10g195300.v1.2, Vigun10g195700.v1.2, Vigun10g197100.v1.2, Vigun10g198200.v1.2, Vigun11g005200.v1.2, Vigun11g005500.v1.2, Vigun11g012600.v1.2, Vigun11g018400.v1.2, Vigun11g023850.v1.2, Vigun11g023900.v1.2, Vigun11g024000.v1.2, Vigun11g024100.v1.2, Vigun11g024300.v1.2, Vigun11g024600.v1.2, Vigun11g024800.v1.2, Vigun11g033600.v1.2, Vigun11g037200.v1.2, Vigun11g037600.v1.2, Vigun11g044400.v1.2, Vigun11g052100.v1.2, Vigun11g052500.v1.2, Vigun11g054800.v1.2, Vigun11g058100.v1.2, Vigun11g066900.v1.2, Vigun11g086400.v1.2, Vigun11g086600.v1.2, Vigun11g088300.v1.2, Vigun11g092500.v1.2, Vigun11g120200.v1.2, Vigun11g121000.v1.2, Vigun11g123500.v1.2, Vigun11g123600.v1.2, Vigun11g123700.v1.2, Vigun11g123800.v1.2, Vigun11g123900.v1.2, Vigun11g124000.v1.2, Vigun11g124100.v1.2, Vigun11g124300.v1.2, Vigun11g124400.v1.2, Vigun11g124500.v1.2, Vigun11g127200.v1.2, Vigun11g132200.v1.2, Vigun11g134800.v1.2, Vigun11g141500.v1.2, Vigun11g146400.v1.2, Vigun11g148000.v1.2, Vigun11g148500.v1.2, Vigun11g151300.v1.2, Vigun11g153700.v1.2, Vigun11g159900.v1.2, Vigun11g160800.v1.2, Vigun11g163500.v1.2, Vigun11g172300.v1.2, Vigun11g172600.v1.2, Vigun11g176100.v1.2, Vigun11g176200.v1.2, Vigun11g176800.v1.2, Vigun11g177600.v1.2, Vigun11g180400.v1.2, Vigun11g182100.v1.2, Vigun11g187400.v1.2, Vigun11g199800.v1.2, Vigun11g200600.v1.2, Vigun11g200800.v1.2, Vigun11g200900.v1.2, Vigun11g201700.v1.2, Vigun11g206700.v1.2, Vigun11g208200.v1.2, Vigun11g208400.v1.2, Vigun11g209900.v1.2, Vigun11g214600.v1.2, Vigun11g218800.v1.2, Vigun11g220400.v1.2, Vigun11g220500.v1.2, VigunL067500.v1.2
Oryza sativa Japonica Group genes: CPK13, CPK5, RBOHE, RBOHF